CTP biosynthesis via de novo pathway in Candidatus Deianiraea vastatrix

Class: Pyrimidine metabolism. Proteins placed by automatic annotation (unreviewed entries).

Sub-pathway: UDP from UMP (UMPK route)
Step 1 of 1: UMP kinase (EC 2.7.4.22). Genes: pyrH (Deia_00469, A0A5B8XD14)
  UMP + ATP = UDP + ADP [RHEA:24400]

Sub-pathway: CTP from UDP
Step 2 of 2: CTP synthase (glutamine hydrolyzing) (EC 6.3.4.2). Genes: Deia_01090 (A0A5B8XIS2)
  UTP + L-glutamine + ATP + H2O = CTP + L-glutamate + ADP + phosphate + 2 H(+) [RHEA:26426]
